Gut microbiome atlas model msp_1821: genome-scale metabolic model of unclassified Bacteroides (metagenomic species pangenome msp_1821)
An automatically built model of a metagenomic species pangenome from the Human Gut Microbiome Atlas. It has no gene rules.

The model has 1665 reactions, 1627 metabolites and 0 genes. Metabolites by compartment: cytosol 1477, boundary 149, extracellularC 1.
The model file names no subsystems; reactions are grouped by the subsystem or pathway that their identifiers have in BiGG, VMH, KEGG or MetaCyc, so a group may be only a fragment of its pathway.

Subsystems (reactions, genes):
- Reactions with no subsystem: 477, 0
- Transport: 161, 0
- Exchange and demand reactions: 140, 0
- Purine metabolism: 61, 0
- Fatty acid biosynthesis: 47, 0
- Pyrimidine metabolism: 41, 0
- Porphyrin and chlorophyll metabolism: 40, 0
- Glycine, serine and threonine metabolism: 25, 0
- Cysteine and methionine metabolism: 19, 0
- Galactose metabolism: 19, 0
- Amino sugar and nucleotide sugar metabolism: 18, 0
- Alanine, aspartate and glutamate metabolism: 18, 0
- Arginine and proline metabolism: 18, 0
- Pentose and glucuronate interconversions: 18, 0
- Phenylalanine, tyrosine and tryptophan biosynthesis: 18, 0
- Aminoacyl-tRNA biosynthesis: 18, 0
- One carbon pool by folate: 17, 0
- Starch and sucrose metabolism: 16, 0
- Ubiquinone and other terpenoid-quinone biosynthesis: 16, 0
- Pentose phosphate pathway: 16, 0
- Terpenoid backbone biosynthesis: 16, 0
- Glycolysis / Gluconeogenesis: 15, 0
- Nicotinate and nicotinamide metabolism: 15, 0
- Folate biosynthesis: 15, 0
- Lysine biosynthesis: 15, 0
- Valine, leucine and isoleucine degradation: 14, 0
- Valine, leucine and isoleucine biosynthesis: 13, 0
- Histidine metabolism: 13, 0
- Pantothenate and CoA biosynthesis: 12, 0
- Glycerophospholipid metabolism: 12, 0
- Lipopolysaccharide biosynthesis: 12, 0
- Glyoxylate and dicarboxylate metabolism: 11, 0
- Pyruvate metabolism: 11, 0
- Thiamine metabolism: 11, 0
- Glycerolipid metabolism: 11, 0
- Drug metabolism - other enzymes: 11, 0
- Riboflavin metabolism: 10, 0
- Fructose and mannose metabolism: 10, 0
- Steroid hormone biosynthesis: 10, 0
- Vitamin B6 metabolism: 9, 0
- Butanoate metabolism: 9, 0
- Fatty Acid Degradation: 9, 0
- Peptidoglycan biosynthesis: 9, 0
- Streptomycin biosynthesis: 8, 0
- Propanoate metabolism: 8, 0
- Primary bile acid biosynthesis: 8, 0
- Methane metabolism: 6, 0
- Glutathione metabolism: 6, 0
- Tryptophan metabolism: 6, 0
- Phenylalanine metabolism: 6, 0
- Sphingolipid metabolism: 6, 0
- Nitrogen metabolism: 5, 0
- Citrate cycle (TCA cycle): 5, 0
- beta-Alanine metabolism: 5, 0
- Sulfur metabolism: 5, 0
- Biotin metabolism: 5, 0
- Lipoic acid metabolism: 4, 0
- D-Glutamine and D-glutamate metabolism: 3, 0
- D-Alanine metabolism: 3, 0
- Tyrosine metabolism: 3, 0
- Inositol phosphate metabolism: 3, 0
- Selenocompound metabolism: 3, 0
- Nitrotoluene degradation: 3, 0
- Taurine and hypotaurine metabolism: 2, 0
- Carbon fixation in photosynthetic organisms: 2, 0
- Synthesis and degradation of ketone bodies: 2, 0
- L-idonate degradation: 2, 0
- Benzoate degradation: 2, 0
- Cyanoamino acid metabolism: 2, 0
- Aminobenzoate degradation: 2, 0
- Penicillin and cephalosporin biosynthesis: 2, 0
- Phosphonate and phosphinate metabolism: 2, 0
- Phenylpropanoid biosynthesis: 2, 0
- Butirosin and neomycin biosynthesis: 2, 0
- Polyketide sugar unit biosynthesis: 2, 0
- adenosylcobalamin biosynthesis II (aerobic): 2, 0
- tetrahydropteridine recycling: 2, 0
- Brassinosteroid biosynthesis: 2, 0
- Biosynthesis of unsaturated fatty acids: 2, 0
- superpathway of fatty acid biosynthesis II (plant): 2, 0
- Retinol metabolism: 2, 0
- (aminomethyl)phosphonate degradation: 1, 0
- Tropane, piperidine and pyridine alkaloid biosynthesis: 1, 0
- nylon-6 oligomer degradation: 1, 0
- pyruvate fermentation to acetate and lactate I: 1, 0
- superoxide radicals degradation: 1, 0
- glucose and glucose-1-phosphate degradation: 1, 0
- Carbon fixation pathways in prokaryotes: 1, 0
- superpathway of chorismate metabolism: 1, 0
- S-methyl-5-thio-alpha-D-ribose 1-phosphate degradation II: 1, 0
- beta-alanine biosynthesis II: 1, 0
- choline-O-sulfate degradation: 1, 0
- superpathway of (Kdo)2-lipid A biosynthesis: 1, 0
- succinoglycan biosynthesis: 1, 0
- sedoheptulose bisphosphate bypass: 1, 0
- homospermidine biosynthesis: 1, 0
- C5-Branched dibasic acid metabolism: 1, 0
- L-lysine biosynthesis I: 1, 0
- glycocholate metabolism (bacteria): 1, 0
- Lysine degradation: 1, 0
- superpathway of seleno-compound metabolism: 1, 0
- enterobacterial common antigen biosynthesis: 1, 0
- lactose degradation II: 1, 0
- Chlorocyclohexane and chlorobenzene degradation: 1, 0
- Styrene degradation: 1, 0
- poly(ribitol phosphate) wall teichoic acid biosynthesis I (B. subtilis): 1, 0
- acetyl-CoA fermentation to butanoate II: 1, 0
- Biosynthesis of ansamycins: 1, 0
- Biosynthesis of vancomycin group antibiotics: 1, 0
- Metabolism of xenobiotics by cytochrome P450: 1, 0
- colanic acid building blocks biosynthesis: 1, 0
- glycine betaine biosynthesis IV (from glycine): 1, 0
- oxalate degradation II: 1, 0
- long-chain fatty acid activation: 1, 0
- N-Glycan biosynthesis: 1, 0
- S-adenosyl-L-methionine cycle I: 1, 0
- Ether lipid metabolism: 1, 0
- Glycosphingolipid biosynthesis - ganglio series: 1, 0
- Chloroalkane and chloroalkene degradation: 1, 0
- UREA CYCLE: 1, 0
- vancomycin resistance I: 1, 0
- Ascorbate and aldarate metabolism: 1, 0
- superpathway of cytosolic glycolysis (plants), pyruvate dehydrogenase and TCA cycle: 1, 0
- palmitate biosynthesis I (animals and fungi): 1, 0
- superpathway of branched chain amino acid biosynthesis: 1, 0
- spermine and spermidine degradation I: 1, 0
- superpathway of phospholipid biosynthesis I (bacteria): 1, 0
- Flavone and flavonol biosynthesis: 1, 0
- 1,5-anhydrofructose degradation: 1, 0
- sulfide oxidation III (persulfide dioxygenase): 1, 0
- ketogluconate metabolism: 1, 0
- ATP biosynthesis: 1, 0
- L-leucine degradation I: 1, 0

Biomass reaction Biomass_Bacteria: 54.613 H2O + 59.98 ATP + 0.001787 NAD + 4.5e-05 NADH + 0.000335 NADPH + 0.000112 NADP + 0.000168 CoA + 0.01128 NH3 + 0.000223 FAD + 0.000223 Pyridoxal phosphate + 0.000223 S-Adenosyl-L-methionine + 0.000279 Acetyl-CoA + 0.2557 L-Glutamate + 0.000223 Heme + 0.003008 Mn2+ + 0.5953 Glycine + 0.003008 Zn2+ + 0.4991 L-Alanine + 0.2091 GTP + 0.3334 L-Lysine + 0.2342 L-Aspartate + 0.000223 GSH + 0.00376 Sulfate + 0.2874 L-Arginine + 0.1298 CTP + 0.2557 L-Glutamine + 0.2097 L-Serine + 0.000223 TPP + 0.003008 Cu2+ + 0.1493 L-Methionine + 0.1401 UTP + 0.004512 Ca2+ + 0.05523 L-Tryptophan + 0.18 L-Phenylalanine + 0.134 L-Tyrosine + 3.1e-05 Malonyl-CoA + 9.8e-05 Succinyl-CoA + 0.08899 L-Cysteine + 0.000223 Tetrahydrofolate + 0.004512 Cl- + 0.4378 L-Leucine + 0.02481 dATP + 0.03327 Putrescine + 0.0921 L-Histidine + 0.000223 5-10-Methylenetetrahydrofolate + 0.2148 L-Proline + 0.2342 L-Asparagine + 0.003008 Co2+ + 0.4119 L-Valine + 0.2465 L-Threonine + 0.000223 10-Formyltetrahydrofolate + 0.000223 Chorismate + 0.000223 Riboflavin + 0.02561 dGTP + 0.007519 Mg + 0.006744 Spermidine + 0.2823 L-Isoleucine + 0.000223 5-Methyltetrahydrofolate + 0.02561 dCTP + 0.02481 TTP + 0.000223 Siroheme + 5.5e-05 Bactoprenyl diphosphate + 0.006767 Fe2+ + 0.006767 fe3 + 0.001345 two linked disacharide tripeptide murein units (uncrosslinked, middle of chain) + 0.000605 two disacharide linked murein units, tripeptide crosslinked tetrapeptide (A2pm->D-ala) (middle of chain) + 0.005381 two linked disacharide tetrapeptide murein units (uncrosslinked, middle of chain) + 0.005448 two disacharide linked murein units, tetrapeptide corsslinked tetrapeptide (A2pm->D-ala) (middle of chain) + 0.000673 three disacharide linked murein units (tetrapeptide crosslinked tetrapeptide (A2pm->D-ala) & tetrapeptide corsslinked tetrapeptide (A2pm->D-ala)) (middle of chain) => 59.81 ADP + 58.8062 Phosphate + 0.7498 PPi + 59.81 H+ + Biomass